Organism: Brassica rapa
Source: PlantRegMap (part 3 of 4)

Genes with the motif in their promoter, continued:
LOC103851494, LOC103851502, LOC103851511, LOC103851524, LOC103851526, LOC103851527, LOC103851530, LOC103851531, LOC103851573, LOC103851574, LOC103851578, LOC103851595, LOC103851606, LOC103851625, LOC103851631, LOC103851633, LOC103851636, LOC103851638, LOC103851642, LOC103851649, LOC103851651, LOC103851672, LOC103851714, LOC103851720, LOC103851721,
LOC103851723, LOC103851724, LOC103851725, LOC103851737, LOC103851741, LOC103851746, LOC103851752, LOC103851764, LOC103851765, LOC103851768, LOC103851777, LOC103851778, LOC103851782, LOC103851788, LOC103851798, LOC103851799, LOC103851800, LOC103851811, LOC103851812, LOC103851819, LOC103851867, LOC103851874, LOC103851879, LOC103851882, LOC103851903,
LOC103851914, LOC103851919, LOC103851924, LOC103851929, LOC103851941, LOC103851953, LOC103851955, LOC103851973, LOC103852005, LOC103852010, LOC103852014, LOC103852034, LOC103852042, LOC103852053, LOC103852060, LOC103852111, LOC103852189, LOC103852210, LOC103852218, LOC103852221, LOC103852237, LOC103852239, LOC103852254, LOC103852268, LOC103852272,
LOC103852322, LOC103852327, LOC103852336, LOC103852343, LOC103852348, LOC103852360, LOC103852375, LOC103852377, LOC103852384, LOC103852390, LOC103852391, LOC103852396, LOC103852424, LOC103852439, LOC103852444, LOC103852457, LOC103852481, LOC103852488, LOC103852528, LOC103852532, LOC103852543, LOC103852551, LOC103852558, LOC103852584, LOC103852587,
LOC103852593, LOC103852603, LOC103852607, LOC103852608, LOC103852625, LOC103852628, LOC103852664, LOC103852670, LOC103852684, LOC103852706, LOC103852711, LOC103852724, LOC103852725, LOC103852735, LOC103852741, LOC103852746, LOC103852748, LOC103852783, LOC103852786, LOC103852791, LOC103852802, LOC103852805, LOC103852816, LOC103852823, LOC103852827,
LOC103852847, LOC103852849, LOC103852854, LOC103852869, LOC103852880, LOC103852906, LOC103852919, LOC103852944, LOC103852968, LOC103852969, LOC103852970, LOC103853000, LOC103853012, LOC103853018, LOC103853027, LOC103853070, LOC103853075, LOC103853082, LOC103853083, LOC103853089, LOC103853090, LOC103853091, LOC103853097, LOC103853121, LOC103853130,
LOC103853134, LOC103853137, LOC103853153, LOC103853161, LOC103853163, LOC103853164, LOC103853166, LOC103853174, LOC103853191, LOC103853200, LOC103853213, LOC103853218, LOC103853222, LOC103853226, LOC103853227, LOC103853229, LOC103853238, LOC103853240, LOC103853242, LOC103853248, LOC103853249, LOC103853265, LOC103853272, LOC103853281, LOC103853289,
LOC103853300, LOC103853303, LOC103853325, LOC103853334, LOC103853336, LOC103853337, LOC103853340, LOC103853351, LOC103853367, LOC103853371, LOC103853382, LOC103853391, LOC103853393, LOC103853403, LOC103853415, LOC103853439, LOC103853457, LOC103853462, LOC103853465, LOC103853469, LOC103853471, LOC103853481, LOC103853487, LOC103853496, LOC103853504,
LOC103853510, LOC103853527, LOC103853538, LOC103853551, LOC103853554, LOC103853557, LOC103853559, LOC103853574, LOC103853578, LOC103853579, LOC103853586, LOC103853595, LOC103853599, LOC103853607, LOC103853615, LOC103853626, LOC103853639, LOC103853641, LOC103853645, LOC103853654, LOC103853667, LOC103853685, LOC103853691, LOC103853694, LOC103853721,
LOC103853730, LOC103853731, LOC103853736, LOC103853737, LOC103853754, LOC103853757, LOC103853772, LOC103853778, LOC103853784, LOC103853789, LOC103853790, LOC103853799, LOC103853817, LOC103853829, LOC103853830, LOC103853831, LOC103853856, LOC103853857, LOC103853859, LOC103853861, LOC103853864, LOC103853865, LOC103853871, LOC103853881, LOC103853902,
LOC103853905, LOC103853931, LOC103853935, LOC103853946, LOC103853955, LOC103853956, LOC103853986, LOC103853990, LOC103853991, LOC103853997, LOC103854010, LOC103854013, LOC103854037, LOC103854042, LOC103854065, LOC103854070, LOC103854076, LOC103854078, LOC103854082, LOC103854107, LOC103854111, LOC103854114, LOC103854133, LOC103854134, LOC103854137,
LOC103854141, LOC103854142, LOC103854160, LOC103854166, LOC103854206, LOC103854213, LOC103854243, LOC103854246, LOC103854252, LOC103854266, LOC103854273, LOC103854278, LOC103854303, LOC103854307, LOC103854308, LOC103854315, LOC103854323, LOC103854324, LOC103854334, LOC103854338, LOC103854343, LOC103854347, LOC103854362, LOC103854382, LOC103854383,
LOC103854396, LOC103854407, LOC103854417, LOC103854423, LOC103854427, LOC103854435, LOC103854436, LOC103854442, LOC103854445, LOC103854446, LOC103854450, LOC103854460, LOC103854496, LOC103854497, LOC103854501, LOC103854514, LOC103854541, LOC103854544, LOC103854545, LOC103854554, LOC103854557, LOC103854560, LOC103854566, LOC103854575, LOC103854589,
LOC103854608, LOC103854616, LOC103854618, LOC103854624, LOC103854628, LOC103854633, LOC103854634, LOC103854645, LOC103854648, LOC103854661, LOC103854684, LOC103854694, LOC103854697, LOC103854701, LOC103854705, LOC103854713, LOC103854739, LOC103854768, LOC103854779, LOC103854781, LOC103854789, LOC103854795, LOC103854801, LOC103854820, LOC103854821,
LOC103854833, LOC103854835, LOC103854849, LOC103854850, LOC103854861, LOC103854862, LOC103854863, LOC103854868, LOC103854884, LOC103854889, LOC103854896, LOC103854898, LOC103854912, LOC103854922, LOC103854937, LOC103854940, LOC103854942, LOC103854951, LOC103854968, LOC103854978, LOC103854982, LOC103854990, LOC103855031, LOC103855042, LOC103855059,
LOC103855068, LOC103855079, LOC103855090, LOC103855099, LOC103855102, LOC103855111, LOC103855112, LOC103855115, LOC103855120, LOC103855122, LOC103855123, LOC103855124, LOC103855131, LOC103855135, LOC103855136, LOC103855139, LOC103855167, LOC103855172, LOC103855180, LOC103855183, LOC103855195, LOC103855198, LOC103855214, LOC103855215, LOC103855217,
LOC103855255, LOC103855256, LOC103855268, LOC103855275, LOC103855280, LOC103855290, LOC103855296, LOC103855297, LOC103855308, LOC103855322, LOC103855344, LOC103855349, LOC103855351, LOC103855358, LOC103855361, LOC103855362, LOC103855373, LOC103855380, LOC103855390, LOC103855393, LOC103855399, LOC103855403, LOC103855404, LOC103855405, LOC103855408,
LOC103855414, LOC103855416, LOC103855420, LOC103855428, LOC103855439, LOC103855445, LOC103855447, LOC103855455, LOC103855456, LOC103855458, LOC103855462, LOC103855478, LOC103855490, LOC103855500, LOC103855514, LOC103855517, LOC103855520, LOC103855522, LOC103855537, LOC103855542, LOC103855544, LOC103855570, LOC103855586, LOC103855599, LOC103855607,
LOC103855608, LOC103855617, LOC103855618, LOC103855619, LOC103855622, LOC103855624, LOC103855636, LOC103855637, LOC103855650, LOC103855651, LOC103855656, LOC103855666, LOC103855685, LOC103855704, LOC103855715, LOC103855721, LOC103855730, LOC103855742, LOC103855760, LOC103855761, LOC103855763, LOC103855789, LOC103855793, LOC103855811, LOC103855817,
LOC103855818, LOC103855835, LOC103855842, LOC103855847, LOC103855853, LOC103855860, LOC103855867, LOC103855870, LOC103855877, LOC103855879, LOC103855880, LOC103855882, LOC103855885, LOC103855893, LOC103855900, LOC103855909, LOC103855911, LOC103855929, LOC103855936, LOC103855942, LOC103855962, LOC103855964, LOC103855976, LOC103855982, LOC103855984,
LOC103855996, LOC103855998, LOC103856020, LOC103856033, LOC103856045, LOC103856048, LOC103856054, LOC103856055, LOC103856063, LOC103856067, LOC103856071, LOC103856080, LOC103856085, LOC103856098, LOC103856126, LOC103856143, LOC103856164, LOC103856166, LOC103856187, LOC103856201, LOC103856221, LOC103856237, LOC103856249, LOC103856257, LOC103856264,
LOC103856268, LOC103856269, LOC103856291, LOC103856302, LOC103856304, LOC103856328, LOC103856334, LOC103856340, LOC103856343, LOC103856347, LOC103856349, LOC103856355, LOC103856359, LOC103856361, LOC103856362, LOC103856375, LOC103856377, LOC103856379, LOC103856380, LOC103856381, LOC103856392, LOC103856395, LOC103856405, LOC103856413, LOC103856430,
LOC103856431, LOC103856434, LOC103856456, LOC103856461, LOC103856493, LOC103856495, LOC103856497, LOC103856511, LOC103856527, LOC103856528, LOC103856530, LOC103856539, LOC103856545, LOC103856576, LOC103856599, LOC103856608, LOC103856621, LOC103856623, LOC103856649, LOC103856669, LOC103856671, LOC103856689, LOC103856691, LOC103856694, LOC103856713,
LOC103856715, LOC103856717, LOC103856741, LOC103856752, LOC103856753, LOC103856754, LOC103856761, LOC103856784, LOC103856798, LOC103856801, LOC103856803, LOC103856820, LOC103856830, LOC103856834, LOC103856835, LOC103856857, LOC103856858, LOC103856869, LOC103856871, LOC103856880, LOC103856885, LOC103856888, LOC103856889, LOC103856890, LOC103856911,
LOC103856912, LOC103856913, LOC103856952, LOC103856969, LOC103856979, LOC103856985, LOC103857002, LOC103857004, LOC103857005, LOC103857012, LOC103857021, LOC103857038, LOC103857039, LOC103857040, LOC103857050, LOC103857059, LOC103857063, LOC103857072, LOC103857077, LOC103857078, LOC103857079, LOC103857084, LOC103857085, LOC103857110, LOC103857128,
LOC103857134, LOC103857136, LOC103857146, LOC103857179, LOC103857182, LOC103857198, LOC103857201, LOC103857212, LOC103857221, LOC103857222, LOC103857233, LOC103857237, LOC103857241, LOC103857242, LOC103857243, LOC103857244, LOC103857245, LOC103857249, LOC103857251, LOC103857265, LOC103857269, LOC103857279, LOC103857301, LOC103857317, LOC103857323,
LOC103857332, LOC103857342, LOC103857350, LOC103857361, LOC103857365, LOC103857372, LOC103857373, LOC103857385, LOC103857389, LOC103857393, LOC103857395, LOC103857402, LOC103857406, LOC103857415, LOC103857462, LOC103857465, LOC103857467, LOC103857472, LOC103857480, LOC103857483, LOC103857484, LOC103857487, LOC103857489, LOC103857537, LOC103857555,
LOC103857556, LOC103857595, LOC103857597, LOC103857605, LOC103857607, LOC103857629, LOC103857633, LOC103857646, LOC103857657, LOC103857667, LOC103857670, LOC103857686, LOC103857695, LOC103857702, LOC103857705, LOC103857714, LOC103857739, LOC103857745, LOC103857750, LOC103857754, LOC103857755, LOC103857756, LOC103857774, LOC103857775, LOC103857787,
LOC103857792, LOC103857800, LOC103857802, LOC103857814, LOC103857834, LOC103857845, LOC103857855, LOC103857886, LOC103857889, LOC103857896, LOC103857915, LOC103857928, LOC103857933, LOC103857936, LOC103857938, LOC103857988, LOC103857998, LOC103858009, LOC103858035, LOC103858052, LOC103858053, LOC103858066, LOC103858068, LOC103858075, LOC103858084,
LOC103858105, LOC103858106, LOC103858107, LOC103858108, LOC103858112, LOC103858113, LOC103858114, LOC103858119, LOC103858120, LOC103858123, LOC103858127, LOC103858130, LOC103858135, LOC103858136, LOC103858137, LOC103858164, LOC103858165, LOC103858169, LOC103858188, LOC103858189, LOC103858198, LOC103858203, LOC103858206, LOC103858211, LOC103858224,
LOC103858240, LOC103858244, LOC103858246, LOC103858256, LOC103858258, LOC103858267, LOC103858269, LOC103858271, LOC103858296, LOC103858297, LOC103858307, LOC103858341, LOC103858344, LOC103858354, LOC103858359, LOC103858369, LOC103858385, LOC103858392, LOC103858420, LOC103858446, LOC103858462, LOC103858470, LOC103858483, LOC103858512, LOC103858536,
LOC103858553, LOC103858562, LOC103858563, LOC103858565, LOC103858577, LOC103858583, LOC103858591, LOC103858611, LOC103858625, LOC103858644, LOC103858653, LOC103858670, LOC103858675, LOC103858687, LOC103858689, LOC103858691, LOC103858704, LOC103858739, LOC103858745, LOC103858753, LOC103858758, LOC103858778, LOC103858789, LOC103858791, LOC103858823,
LOC103858832, LOC103858840, LOC103858848, LOC103858872, LOC103858875, LOC103858881, LOC103858885, LOC103858886, LOC103858887, LOC103858889, LOC103858892, LOC103858911, LOC103858915, LOC103858926, LOC103858947, LOC103858961, LOC103858979, LOC103859011, LOC103859035, LOC103859040, LOC103859044, LOC103859047, LOC103859052, LOC103859062, LOC103859063,
LOC103859067, LOC103859070, LOC103859085, LOC103859086, LOC103859089, LOC103859095, LOC103859099, LOC103859104, LOC103859106, LOC103859109, LOC103859111, LOC103859114, LOC103859116, LOC103859121, LOC103859125, LOC103859135, LOC103859137, LOC103859143, LOC103859161, LOC103859166, LOC103859167, LOC103859174, LOC103859183, LOC103859184, LOC103859191,
LOC103859192, LOC103859195, LOC103859197, LOC103859198, LOC103859205, LOC103859208, LOC103859212, LOC103859213, LOC103859214, LOC103859233, LOC103859235, LOC103859236, LOC103859254, LOC103859260, LOC103859264, LOC103859270, LOC103859283, LOC103859287, LOC103859288, LOC103859290, LOC103859301, LOC103859302, LOC103859307, LOC103859308, LOC103859309,
LOC103859318, LOC103859319, LOC103859322, LOC103859328, LOC103859330, LOC103859331, LOC103859335, LOC103859343, LOC103859358, LOC103859378, LOC103859388, LOC103859391, LOC103859401, LOC103859402, LOC103859404, LOC103859410, LOC103859417, LOC103859418, LOC103859431, LOC103859432, LOC103859438, LOC103859439, LOC103859444, LOC103859453, LOC103859454,
LOC103859466, LOC103859495, LOC103859518, LOC103859535, LOC103859570, LOC103859574, LOC103859616, LOC103859623, LOC103859624, LOC103859625, LOC103859633, LOC103859651, LOC103859653, LOC103859679, LOC103859680, LOC103859682, LOC103859683, LOC103859688, LOC103859701, LOC103859705, LOC103859719, LOC103859721, LOC103859725, LOC103859748, LOC103859751,
LOC103859753, LOC103859765, LOC103859770, LOC103859787, LOC103859799, LOC103859800, LOC103859808, LOC103859809, LOC103859818, LOC103859825, LOC103859830, LOC103859833, LOC103859834, LOC103859835, LOC103859843, LOC103859844, LOC103859846, LOC103859864, LOC103859869, LOC103859882, LOC103859886, LOC103859895, LOC103859908, LOC103859911, LOC103859914,
LOC103859963, LOC103859981, LOC103859983, LOC103859987, LOC103859999, LOC103860007, LOC103860008, LOC103860018, LOC103860025, LOC103860026, LOC103860031, LOC103860037, LOC103860041, LOC103860065, LOC103860079, LOC103860081, LOC103860084, LOC103860097, LOC103860106, LOC103860113, LOC103860124, LOC103860126, LOC103860138, LOC103860142, LOC103860147,
LOC103860154, LOC103860157, LOC103860158, LOC103860172, LOC103860174, LOC103860182, LOC103860192, LOC103860195, LOC103860200, LOC103860202, LOC103860243, LOC103860267, LOC103860274, LOC103860281, LOC103860312, LOC103860330, LOC103860331, LOC103860341, LOC103860348, LOC103860359, LOC103860382, LOC103860407, LOC103860412, LOC103860443, LOC103860458,
LOC103860462, LOC103860479, LOC103860480, LOC103860481, LOC103860488, LOC103860497, LOC103860523, LOC103860528, LOC103860540, LOC103860549, LOC103860553, LOC103860557, LOC103860558, LOC103860562, LOC103860567, LOC103860573, LOC103860602, LOC103860606, LOC103860626, LOC103860632, LOC103860635, LOC103860637, LOC103860639, LOC103860642, LOC103860646,
LOC103860653, LOC103860662, LOC103860670, LOC103860706, LOC103860714, LOC103860716, LOC103860733, LOC103860746, LOC103860749, LOC103860764, LOC103860771, LOC103860798, LOC103860803, LOC103860804, LOC103860812, LOC103860822, LOC103860826, LOC103860836, LOC103860837, LOC103860852, LOC103860860, LOC103860871, LOC103860875, LOC103860886, LOC103860891,
LOC103860892, LOC103860899, LOC103860908, LOC103860910, LOC103860926, LOC103860929, LOC103860932, LOC103860940, LOC103860944, LOC103860946, LOC103860948, LOC103860950, LOC103860955, LOC103860969, LOC103860999, LOC103861011, LOC103861020, LOC103861037, LOC103861038, LOC103861051, LOC103861056, LOC103861077, LOC103861084, LOC103861092, LOC103861107,
LOC103861112, LOC103861114, LOC103861118, LOC103861119, LOC103861139, LOC103861149, LOC103861160, LOC103861169, LOC103861170, LOC103861183, LOC103861189, LOC103861196, LOC103861214, LOC103861216, LOC103861225, LOC103861245, LOC103861246, LOC103861247, LOC103861254, LOC103861280, LOC103861290, LOC103861294, LOC103861296, LOC103861300, LOC103861314,
LOC103861318, LOC103861320, LOC103861327, LOC103861332, LOC103861339, LOC103861347, LOC103861350, LOC103861382, LOC103861401, LOC103861410, LOC103861412, LOC103861417, LOC103861418, LOC103861421, LOC103861423, LOC103861441, LOC103861482, LOC103861496, LOC103861499, LOC103861504, LOC103861508, LOC103861510, LOC103861521, LOC103861535, LOC103861552,
LOC103861554, LOC103861555, LOC103861564, LOC103861568, LOC103861569, LOC103861570, LOC103861572, LOC103861577, LOC103861579, LOC103861600, LOC103861618, LOC103861624, LOC103861625, LOC103861630, LOC103861632, LOC103861667, LOC103861674, LOC103861675, LOC103861678, LOC103861683, LOC103861684, LOC103861685, LOC103861688, LOC103861699, LOC103861714,
LOC103861715, LOC103861733, LOC103861743, LOC103861746, LOC103861747, LOC103861749, LOC103861753, LOC103861764, LOC103861770, LOC103861821, LOC103861829, LOC103861831, LOC103861854, LOC103861858, LOC103861859, LOC103861876, LOC103861891, LOC103861893, LOC103861911, LOC103861915, LOC103861928, LOC103861930, LOC103861934, LOC103861959, LOC103861977,
LOC103861997, LOC103862001, LOC103862007, LOC103862009, LOC103862010, LOC103862018, LOC103862019, LOC103862026, LOC103862028, LOC103862066, LOC103862071, LOC103862095, LOC103862100, LOC103862101, LOC103862106, LOC103862112, LOC103862114, LOC103862119, LOC103862122, LOC103862123, LOC103862126, LOC103862128, LOC103862132, LOC103862144, LOC103862145,
LOC103862154, LOC103862159, LOC103862163, LOC103862169, LOC103862182, LOC103862203, LOC103862206, LOC103862208, LOC103862210, LOC103862233, LOC103862239, LOC103862248, LOC103862250, LOC103862256, LOC103862262, LOC103862267, LOC103862272, LOC103862295, LOC103862299, LOC103862302, LOC103862316, LOC103862326, LOC103862351, LOC103862364, LOC103862368,
LOC103862372, LOC103862375, LOC103862377, LOC103862379, LOC103862392, LOC103862393, LOC103862398, LOC103862411, LOC103862412, LOC103862420, LOC103862425, LOC103862431, LOC103862447, LOC103862456, LOC103862481, LOC103862482, LOC103862486, LOC103862489, LOC103862497, LOC103862498, LOC103862549, LOC103862564, LOC103862565, LOC103862582, LOC103862583,
LOC103862587, LOC103862591, LOC103862617, LOC103862631, LOC103862642, LOC103862645, LOC103862648, LOC103862673, LOC103862675, LOC103862682, LOC103862706, LOC103862708, LOC103862709, LOC103862717, LOC103862718, LOC103862719, LOC103862723, LOC103862729, LOC103862744, LOC103862746, LOC103862748, LOC103862749, LOC103862768, LOC103862769, LOC103862774,
LOC103862775, LOC103862788, LOC103862789, LOC103862790, LOC103862800, LOC103862842, LOC103862844, LOC103862848, LOC103862852, LOC103862857, LOC103862879, LOC103862888, LOC103862891, LOC103862904, LOC103862921, LOC103862928, LOC103862937, LOC103862995, LOC103862997, LOC103863005, LOC103863020, LOC103863026, LOC103863033, LOC103863038, LOC103863050,
LOC103863052, LOC103863055, LOC103863085, LOC103863090, LOC103863092, LOC103863096, LOC103863112, LOC103863123, LOC103863124, LOC103863134, LOC103863141, LOC103863208, LOC103863221, LOC103863225, LOC103863255, LOC103863261, LOC103863267, LOC103863270, LOC103863277, LOC103863278, LOC103863289, LOC103863291, LOC103863293, LOC103863298, LOC103863309,
LOC103863310, LOC103863311, LOC103863315, LOC103863330, LOC103863348, LOC103863363, LOC103863380, LOC103863384, LOC103863405, LOC103863409, LOC103863423, LOC103863424, LOC103863425, LOC103863426, LOC103863427, LOC103863428, LOC103863434, LOC103863440, LOC103863445, LOC103863467, LOC103863472, LOC103863483, LOC103863485, LOC103863495, LOC103863496,
LOC103863507, LOC103863527, LOC103863536, LOC103863545, LOC103863592, LOC103863603, LOC103863604, LOC103863605, LOC103863636, LOC103863668, LOC103863681, LOC103863682, LOC103863685, LOC103863713, LOC103863722, LOC103863733, LOC103863744, LOC103863750, LOC103863771, LOC103863780, LOC103863796, LOC103863799, LOC103863802, LOC103863807, LOC103863808,
LOC103863841, LOC103863853, LOC103863854, LOC103863858, LOC103863860, LOC103863864, LOC103863866, LOC103863868, LOC103863872, LOC103863880, LOC103863898, LOC103863920, LOC103863943, LOC103863944, LOC103863957, LOC103863979, LOC103863996, LOC103863997, LOC103864013, LOC103864024, LOC103864030, LOC103864032, LOC103864035, LOC103864046, LOC103864059,
LOC103864084, LOC103864086, LOC103864088, LOC103864092, LOC103864093, LOC103864108, LOC103864110, LOC103864119, LOC103864129, LOC103864137, LOC103864139, LOC103864150, LOC103864153, LOC103864154, LOC103864156, LOC103864160, LOC103864168, LOC103864169, LOC103864187, LOC103864199, LOC103864215, LOC103864223, LOC103864238, LOC103864244, LOC103864247,
LOC103864252, LOC103864255, LOC103864256, LOC103864260, LOC103864263, LOC103864265, LOC103864268, LOC103864270, LOC103864271, LOC103864284, LOC103864288, LOC103864291, LOC103864292, LOC103864295, LOC103864305, LOC103864310, LOC103864329, LOC103864330, LOC103864336, LOC103864343, LOC103864351, LOC103864352, LOC103864356, LOC103864369, LOC103864379,
LOC103864381, LOC103864389, LOC103864412, LOC103864421, LOC103864425, LOC103864440, LOC103864460, LOC103864465, LOC103864466, LOC103864468, LOC103864472, LOC103864509, LOC103864525, LOC103864539, LOC103864541, LOC103864580, LOC103864587, LOC103864589, LOC103864596, LOC103864608, LOC103864665, LOC103864672, LOC103864677, LOC103864679, LOC103864687

Regulon: LOC103852716 targets
